(R,R)-butane-2,3-diol biosynthesis in Levilactobacillus hammesii DSM 16381

Class: Polyol metabolism. Proteins placed by automatic annotation (unreviewed entries).

Sub-pathway: (R,R)-butane-2,3-diol from pyruvate
Step 2 of 3: acetolactate decarboxylase (EC 4.1.1.5). Genes: FD28_GL002203 (A0A0R1UWC5)
  (2S)-2-acetolactate + H(+) = (R)-acetoin + CO2 [RHEA:21580]
